Glycogen biosynthesis in Yoonia vestfoldensis

Class: Glycan biosynthesis. Proteins placed by automatic annotation (unreviewed entries).

Other members. Genes: glgB (LOKVESSMR4R_03646, A0A1Y0EH04)
